PRDM13
Organism: Homo sapiens
Evidence: text mining, prediction, high-throughput screens or automatic expansion of pathway diagrams; not curated as such by hand
Identifier: Q9H4Q3
Protein name: PR domain zinc finger protein 13

Text-mined or predicted regulation:
- PTF1A (Pancreas transcription factor 1 subunit alpha) induces transcription of PRDM13 [ExTRI; PMID 23639443]
- Transcription factors without a cited paper, each regulates transcription of PRDM13: CTBP2, SUZ12 [ENCODE-proximal]; CTCF, E2F1 [PAZAR, DoRothEA confidence D]; PCGF2 [ReMap, DoRothEA confidence D]